L-tyrosine biosynthesis in Planococcus halotolerans

Class: Amino-acid biosynthesis. Proteins placed by automatic annotation (unreviewed entries).

Sub-pathway: (4-hydroxyphenyl)pyruvate from prephenate (NAD(+) route)
Step 1 of 1: prephenate dehydrogenase (EC 1.3.1.12). Genes: DP120_05660 (A0A365L163)
  prephenate + NAD(+) = 3-(4-hydroxyphenyl)pyruvate + CO2 + NADH [RHEA:13869]
